Organism: Maridesulfovibrio gilichinskyi. Proteins placed by automatic annotation (unreviewed entries).

Sub-pathway: 5-aminolevulinate from L-glutamyl-tRNA(Glu)
Step 1 of 2: glutamyl-tRNA reductase (EC 1.2.1.70). Genes: hemA (SAMN06295933_0645, A0A1X7CC14)
  (S)-4-amino-5-oxopentanoate + tRNA(Glu) + NADP(+) = L-glutamyl-tRNA(Glu) + NADPH + H(+) [RHEA:12344]
Step 2 of 2: glutamate-1-semialdehyde 2,1-aminomutase (EC 5.4.3.8). Genes: hemL (SAMN06295933_1158, A0A1X7CRW1)
  (S)-4-amino-5-oxopentanoate = 5-aminolevulinate [RHEA:14265]

Sub-pathway: coproporphyrinogen-III from 5-aminolevulinate
Step 1 of 4: porphobilinogen synthase (EC 4.2.1.24). Genes: SAMN06295933_1652 (A0A1X7D5G4)
  2 5-aminolevulinate = porphobilinogen + 2 H2O + H(+) [RHEA:24064]
Step 2 of 4: hydroxymethylbilane synthase (EC 2.5.1.61). Genes: hemC (SAMN06295933_1051, A0A1X7CPH1)
  4 porphobilinogen + H2O = hydroxymethylbilane + 4 NH4(+) [RHEA:13185]

Pathway: protoporphyrin-IX biosynthesis (porphyrin-containing compound metabolism) in Maridesulfovibrio gilichinskyi.
